Organism: Aquilegia oxysepala
Source: MapMan bin assignment (PLAZA 5.0)

Genes assigned to this bin (1):
- Aqoxy7G01162

MapMan bin: Lipid metabolism > glycerolipid biosynthesis > triacylglycerol > acyl-CoA:diacylglycerol acyltransferase activities > acyl-CoA:diacylglycerol acyltransferase (DGAT1)
Identifier: 5.2.3.1.1
Parent bin: Lipid metabolism > glycerolipid biosynthesis > triacylglycerol > acyl-CoA:diacylglycerol acyltransferase activities
